Organism: Amycolatopsis saalfeldensis. Proteins placed by automatic annotation (unreviewed entries).

Sub-pathway: FMN from riboflavin (ATP route)
Step 1 of 1: riboflavin kinase (EC 2.7.1.26); FAD synthase (EC 2.7.7.2). Genes: SAMN04489732_104163 (A0A1H8VMP1)
  riboflavin + ATP = FMN + ADP + H(+) [RHEA:14357]
  FMN + ATP + H(+) = FAD + diphosphate [RHEA:17237]

Pathway: FMN biosynthesis (cofactor biosynthesis) in Amycolatopsis saalfeldensis.
